One subsystem of EMBL GEMs Cupriavidus necator N 1, a genome-scale metabolic model of Cupriavidus necator N 1: 31 reactions and 22 genes.
The model file names no subsystems; reactions are grouped by the subsystem or pathway that their identifiers have in BiGG, VMH, KEGG or MetaCyc, so a group may be only a fragment of its pathway.

- H2O + Two disacharide linked murein units, pentapeptide crosslinked tetrapeptide (A2pm->D-ala) (middle of chain) => Two linked disacharide pentapeptide and tetrapeptide murein units (uncrosslinked, middle of chain) in the periplasm. Murein D,D-endopeptidase (murein5px4p) (periplasm), encoded by WP_013955655.1 or WP_013956402.1.
- H2O + Three disacharide linked murein units (tetrapeptide crosslinked tetrapeptide (A2pm->D-ala) & tetrapeptide corsslinked tetrapeptide (A2pm->D-ala)) (middle of chain) => Three disacharide linked murein units (tetrapeptide crosslinked tetrapeptide (A2pm->D-ala), one uncrosslinked tetrapaptide) (middle of chain) in the periplasm. Murein D,D-endopeptidase (murein4px4px4p) (periplasm), encoded by WP_013955655.1 or WP_013956402.1.
- Three disacharide linked murein units (tetrapeptide crosslinked tetrapeptide (A2pm->D-ala), one uncrosslinked tetrapaptide) (middle of chain) => N-Acetyl-D-glucosamine(anhydrous)N-Acetylmuramyl-tetrapeptide + Two disacharide linked murein units, tetrapeptide corsslinked tetrapeptide (A2pm->D-ala) (middle of chain) in the periplasm. Murein lytic transglycosylase (murein4px4p4p) (periplasm), encoded by WP_013955330.1 or WP_013955752.1 or WP_013955859.1 or WP_013957302.1 or WP_013957465.1 or WP_013958050.1 or WP_013958109.1.
- N-Acetyl-D-glucosamine(anhydrous)N-Acetylmuramyl-tetrapeptide + H2O => L-alanine-D-glutamate-meso-2,6-diaminoheptanedioate-D-alanine + N-Acetyl-D-glucosamine(anhydrous)N-Acetylmuramic acid in the periplasm. N-Acetyl-D-glucosamine(anhydrous)N-Acetylmuramyl-tetrapeptide amidase (periplasm), encoded by WP_013955675.1.
- ATP [cytosol] + H2O [cytosol] + L-alanine-D-glutamate-meso-2,6-diaminoheptanedioate-D-alanine [periplasm] => L-alanine-D-glutamate-meso-2,6-diaminoheptanedioate-D-alanine [cytosol] + ADP [cytosol] + H+ [cytosol] + Phosphate [cytosol]. Tetrapeptide (LalaDgluMdapDala) transport via ABC system (periplasm), no gene assigned.
- L-alanine-D-glutamate-meso-2,6-diaminoheptanedioate-D-alanine + H2O => L-alanine-D-glutamate-meso-2,6-diaminoheptanedioate + D-Alanine in the cytosol. Tetrapeptide L,D-carboxypeptidase, encoded by WP_013956870.1.
- L-alanine-D-glutamate-meso-2,6-diaminoheptanedioate + ATP + UDP-N-acetylmuramate => ADP + H+ + Phosphate + UDP-N-acetylmuramoyl-L-alanyl-D-gamma-glutamyl-meso-2,6-diaminopimelate in the cytosol. UDP-N-acetylmuramate:L-alanyl-gamma-D-glutamyl-meso-diaminopimelate ligase, encoded by WP_041228133.1.
- L-alanine-D-glutamate-meso-2,6-diaminoheptanedioate-D-alanine + ATP + UDP-N-acetylmuramate => ADP + H+ + Phosphate + UDP-N-acetylmuramoyl-L-alanyl-D-gamma-glutamyl-meso-2,6-diaminopimelate-D-alanine in the cytosol. UDP-N-acetylmuramate:L-alanyl-gamma-D-glutamyl-meso-diaminopimelate-D-alanine ligase, encoded by WP_041228133.1.
- H2O + UDP-N-acetylmuramoyl-L-alanyl-D-gamma-glutamyl-meso-2,6-diaminopimelate-D-alanine => D-Alanine + UDP-N-acetylmuramoyl-L-alanyl-D-gamma-glutamyl-meso-2,6-diaminopimelate in the cytosol. UDP-N-acetylmuramoyl-L-alanyl-D-gamma-glutamyl-meso-2,6-diaminopimelate-D-alanine L,D-carboxypeptidase, encoded by WP_013956870.1.
- N-Acetyl-D-glucosamine(anhydrous)N-Acetylmuramic acid [periplasm] + H+ [periplasm] => N-Acetyl-D-glucosamine(anhydrous)N-Acetylmuramic acid [cytosol] + H+ [cytosol]. GlcNAc-anhMurNAc transport in via proton symport (periplasm), encoded by WP_013955299.1.
- N-Acetyl-D-glucosamine(anhydrous)N-Acetylmuramic acid + H2O => N-Acetyl-D-glucosamine + 1,6-anhydrous-N-Acetylmuramate in the cytosol. N-Acetyl-D-glucosamine(anhydrous)N-Acetylmuramyl beta -1,4-N-acetylglucosaminidase, encoded by WP_013957356.1.
- N-Acetyl-D-glucosamine + ATP => N-Acetyl-D-glucosamine 6-phosphate + ADP + H+ in the cytosol. N-acetylglucosamine kinase (EC 2.7.1.59), no gene assigned.
- 1,6-anhydrous-N-Acetylmuramate + ATP + H2O => N-acetylmuramate 6-phosphate + ADP + H+ in the cytosol. 1,6-anhydrous-N-Acetylmuramate kinase, encoded by WP_041227740.1.
- N-Acetyl-D-glucosamine(anhydrous)N-Acetylmuramyl-tetrapeptide [periplasm] + H+ [periplasm] => N-Acetyl-D-glucosamine(anhydrous)N-Acetylmuramyl-tetrapeptide [cytosol] + H+ [cytosol]. GlcNAc-anhMurNAc tetrapeptide transport in via proton symport (periplasm), encoded by WP_013955299.1.
- N-Acetyl-D-glucosamine(anhydrous)N-Acetylmuramyl-tetrapeptide + H2O => L-alanine-D-glutamate-meso-2,6-diaminoheptanedioate-D-alanine + N-Acetyl-D-glucosamine(anhydrous)N-Acetylmuramic acid in the cytosol. N-Acetyl-D-glucosamine(anhydrous)N-Acetylmuramyl-tetrapeptide amidase, encoded by WP_013958038.1.
- N-Acetyl-D-glucosamine(anhydrous)N-Acetylmuramyl-tetrapeptide + H2O => D-Alanine + N-Acetyl-D-glucosamine(anhydrous)N-Acetylmuramyl-tripeptide in the cytosol. N-Acetyl-D-glucosamine(anhydrous)N-Acetylmuramyl-tetrapeptide L,D-carboxypeptidase, encoded by WP_013956870.1.
- N-Acetyl-D-glucosamine(anhydrous)N-Acetylmuramyl-tripeptide + H2O => L-alanine-D-glutamate-meso-2,6-diaminoheptanedioate + N-Acetyl-D-glucosamine(anhydrous)N-Acetylmuramic acid in the cytosol. N-Acetyl-D-glucosamine(anhydrous)N-Acetylmuramyl-tripeptide amidase, encoded by WP_013958038.1.
- N-Acetyl-D-glucosamine(anhydrous)N-Acetylmuramyl-tripeptide + H2O => N-Acetyl-D-glucosamine + 1,6-anhydrous-N-Acetylmuramyl-tripeptide in the cytosol. N-Acetyl-D-glucosamine(anhydrous)N-Acetylmuramyl-tripeptide beta -1,4-N-acetylglucosaminidase, encoded by WP_013957356.1.
- 1,6-anhydrous-N-Acetylmuramyl-tripeptide + H2O => L-alanine-D-glutamate-meso-2,6-diaminoheptanedioate + 1,6-anhydrous-N-Acetylmuramate in the cytosol. Anhydrous-N-Acetylmuramyl-tripeptide amidase, encoded by WP_013958038.1.
- N-Acetyl-D-glucosamine(anhydrous)N-Acetylmuramyl-tetrapeptide + H2O => N-Acetyl-D-glucosamine + 1,6-anhydrous-N-Acetylmuramyl-tetrapeptide in the cytosol. N-Acetyl-D-glucosamine(anhydrous)N-Acetylmuramyl-tetrapeptide beta -1,4-N-acetylglucosaminidase, encoded by WP_013957356.1.
- 1,6-anhydrous-N-Acetylmuramyl-tetrapeptide + H2O => L-alanine-D-glutamate-meso-2,6-diaminoheptanedioate-D-alanine + 1,6-anhydrous-N-Acetylmuramate in the cytosol. Anhydrous-N-Acetylmuramyl-tetrapeptide amidase, encoded by WP_013958038.1.
- 1,6-anhydrous-N-Acetylmuramyl-tetrapeptide + H2O => D-Alanine + 1,6-anhydrous-N-Acetylmuramyl-tripeptide in the cytosol. Anhydrous-N-Acetylmuramyl-tetrapeptide L,D-carboxypeptidase, encoded by WP_013956870.1.
- H2O + Two disacharide linked murein units, tetrapeptide corsslinked tetrapeptide (A2pm->D-ala) (middle of chain) => Two linked disacharide tetrapeptide murein units (uncrosslinked, middle of chain) in the periplasm. Murein D,D-endopeptidase (murein4px4p) (periplasm), encoded by WP_013955655.1 or WP_013956402.1.
- Two linked disacharide tetrapeptide murein units (uncrosslinked, middle of chain) => 2 N-Acetyl-D-glucosamine(anhydrous)N-Acetylmuramyl-tetrapeptide in the periplasm. Murein lytic transglycosylase (murein4p4p) (periplasm), encoded by WP_013955330.1 or WP_013955752.1 or WP_013955859.1 or WP_013957302.1 or WP_013957465.1 or WP_013958050.1 or WP_013958109.1.
- H2O + Two disacharide linked murein units, tripeptide crosslinked tripeptide (A2pm->A2pm) (middle of chain) => Two linked disacharide tripeptide murein units (uncrosslinked, middle of chain) in the periplasm. Murein L,D-endopeptidase (murein3px3p) (periplasm), encoded by WP_013955458.1 or WP_013955459.1 or WP_013955573.1 or WP_013955630.1 or WP_013956127.1 or WP_013957377.1.
- Two linked disacharide tripeptide murein units (uncrosslinked, middle of chain) => 2 N-Acetyl-D-glucosamine(anhydrous)N-Acetylmuramyl-tripeptide in the periplasm. Murein lytic transglycosylase (murein3p3p) (periplasm), encoded by WP_013955330.1 or WP_013955752.1 or WP_013955859.1 or WP_013957302.1 or WP_013957465.1 or WP_013958050.1 or WP_013958109.1.
- N-Acetyl-D-glucosamine(anhydrous)N-Acetylmuramyl-tripeptide + H2O => L-alanine-D-glutamate-meso-2,6-diaminoheptanedioate + N-Acetyl-D-glucosamine(anhydrous)N-Acetylmuramic acid in the periplasm. N-Acetyl-D-glucosamine(anhydrous)N-Acetylmuramyl-tripeptide amidase (periplasm), encoded by WP_013955675.1.
- ATP [cytosol] + H2O [cytosol] + L-alanine-D-glutamate-meso-2,6-diaminoheptanedioate [periplasm] => L-alanine-D-glutamate-meso-2,6-diaminoheptanedioate [cytosol] + ADP [cytosol] + H+ [cytosol] + Phosphate [cytosol]. Tripeptide (LalaDgluMdap) transport via ABC system (periplasm), no gene assigned.
- N-Acetyl-D-glucosamine(anhydrous)N-Acetylmuramyl-tripeptide [periplasm] + H+ [periplasm] => N-Acetyl-D-glucosamine(anhydrous)N-Acetylmuramyl-tripeptide [cytosol] + H+ [cytosol]. GlcNAc-anhMurNAc tripeptide transport in via proton symport (periplasm), encoded by WP_013955299.1.
- H2O + Two disacharide linked murein units, pentapeptide corsslinked tripeptide (A2pm->A2pm) (middle of chain) => Two linked disacharide pentapeptide and tripeptide murein units (uncrosslinked, middle of chain) in the periplasm. Murein L,D-endopeptidase (murein5px3p) (periplasm), encoded by WP_013955458.1 or WP_013955459.1 or WP_013955573.1 or WP_013955630.1 or WP_013956127.1 or WP_013957377.1.
- Two linked disacharide tetrapeptide and tripeptide murein units (uncrosslinked, middle of chain) => N-Acetyl-D-glucosamine(anhydrous)N-Acetylmuramyl-tripeptide + N-Acetyl-D-glucosamine(anhydrous)N-Acetylmuramyl-tetrapeptide in the periplasm. Murein lytic transglycosylase (murein4p3p) (periplasm), encoded by WP_013955330.1 or WP_013955752.1 or WP_013955859.1 or WP_013957302.1 or WP_013957465.1 or WP_013958050.1 or WP_013958109.1.

Genes: WP_013956870.1, WP_013958038.1, WP_013955675.1, WP_013957356.1, WP_013955299.1, WP_041227740.1, WP_013955655.1, WP_013956402.1, WP_013955458.1, WP_013955459.1, WP_013955573.1, WP_013955630.1, WP_013956127.1, WP_013957377.1, WP_013955330.1, WP_013955752.1, WP_013955859.1, WP_013957302.1, WP_013957465.1, WP_013958050.1, WP_013958109.1, WP_041228133.1

Subsystem: Murein Recycling